Coenzyme F420 biosynthesis in Streptomyces hoynatensis

Class: Cofactor biosynthesis. Proteins placed by automatic annotation (unreviewed entries).

Member: 2-phospho-L-lactate transferase (EC 2.7.8.28). Genes: fbiA (D7294_28160, A0A3A9YM81)
  enolpyruvoyl-2-diphospho-5'-guanosine + 7,8-didemethyl-8-hydroxy-5-deazariboflavin = dehydro coenzyme F420-0 + GMP + H(+) [RHEA:27510]
Member: phosphoenolpyruvate guanylyltransferase (EC 2.7.7.105). Genes: cofC (D7294_23625, A0A3A9YU97)
  phosphoenolpyruvate + GTP + H(+) = enolpyruvoyl-2-diphospho-5'-guanosine + diphosphate [RHEA:30519]
Member: coenzyme F420-1:gamma-L-glutamate ligase (EC 6.3.2.34); coenzyme F420-0:L-glutamate ligase (EC 6.3.2.31); dehydro coenzyme F420 reductase (EC 1.3.8.17). Genes: fbiB (D7294_28155, A0A3A9YMN1)
  oxidized coenzyme F420-1 + GTP + L-glutamate = oxidized coenzyme F420-2 + GDP + phosphate + H(+) [RHEA:30523]
  oxidized coenzyme F420-0 + GTP + L-glutamate = oxidized coenzyme F420-1 + GDP + phosphate + H(+) [RHEA:30555]
  oxidized coenzyme F420-0 + FMN + H(+) = dehydro coenzyme F420-0 + FMNH2 [RHEA:60360]
